L-methionine biosynthesis via de novo pathway in Brucella daejeonensis

Class: Amino-acid biosynthesis. Proteins placed by automatic annotation (unreviewed entries).

Sub-pathway: L-homocysteine from O-succinyl-L-homoserine
Step 1 of 1. Genes: metZ (FHS76_002225, A0A7W9AXC7)
  O-succinyl-L-homoserine + hydrogen sulfide = L-homocysteine + succinate [RHEA:27826]

Sub-pathway: L-homoserine from L-aspartate
Step 1 of 3: aspartate kinase (EC 2.7.2.4). Genes: FHS76_004328 (A0A7W9B1D2)
  L-aspartate + ATP = 4-phospho-L-aspartate + ADP [RHEA:23776]
Step 2 of 3: aspartate-semialdehyde dehydrogenase (EC 1.2.1.11). Genes: asd (FHS76_000850, A0A7W9AV41)
  L-aspartate 4-semialdehyde + phosphate + NADP(+) = 4-phospho-L-aspartate + NADPH + H(+) [RHEA:24284]

Sub-pathway: L-methionine from L-homocysteine (MetH route)
Step 1 of 1: methionine synthase (EC 2.1.1.13). Genes: FHS76_000016 (A0A7W9AT87)
  (6S)-5-methyl-5,6,7,8-tetrahydrofolate + L-homocysteine = (6S)-5,6,7,8-tetrahydrofolate + L-methionine [RHEA:11172]

Sub-pathway: O-acetyl-L-homoserine from L-homoserine
Step 1 of 1: homoserine O-acetyltransferase (EC 2.3.1.31). Genes: metAA (FHS76_002667, A0A7W9ELU6)
  L-homoserine + acetyl-CoA = O-acetyl-L-homoserine + CoA [RHEA:13701]

Not placed at a step:
Other members. Genes: FHS76_001566 (A0A7W9AWV1)
